Target: Znf32
Organism: Mus musculus (translated from human by orthology)
Evidence: text mining, prediction, high-throughput screens or automatic expansion of pathway diagrams; not curated as such by hand
Identifier: Q80V23
Protein name: Zinc finger protein 32

Text-mined or predicted regulation:
1. E2f4 (Transcription factor E2F4) regulates transcription of Znf32 [HTRIdb, PAZAR, DoRothEA confidence D; PMID 17531812]
2. Transcription factors without a cited paper, each regulates transcription of Znf32: Setdb1 [ENCODE-proximal]; Zfp110, Zfp369 [ReMap, DoRothEA confidence D]